# Lipid metabolism > glycerolipid biosynthesis > phosphatidylglycerol

Organism: Lactuca sativa
Source: MapMan bin assignment (PLAZA 5.0)

Lipid metabolism > glycerolipid biosynthesis > phosphatidylglycerol > CDP-diacylglycerol synthase (4):
Lsat_1_v5_gn_4_62720, Lsat_1_v5_gn_5_2481, Lsat_1_v5_gn_7_13481, Lsat_1_v5_gn_7_9240

Lipid metabolism > glycerolipid biosynthesis > phosphatidylglycerol > phosphatidylglycerophosphate synthase (PGPS) (2):
Lsat_1_v5_gn_2_115321, Lsat_1_v5_gn_8_21320

Lipid metabolism > glycerolipid biosynthesis > phosphatidylglycerol > phosphatidylglycerophosphate phosphatase (PGPP) (1):
Lsat_1_v5_gn_8_32020

Lipid metabolism > glycerolipid biosynthesis > phosphatidylglycerol > phosphatidylglycerophosphate phosphatase (PTPMT) (4):
Lsat_1_v5_gn_3_131400, Lsat_1_v5_gn_3_381, Lsat_1_v5_gn_7_39441, Lsat_1_v5_gn_8_88200

Identifier: 5.2.7
Parent bin: Lipid metabolism > glycerolipid biosynthesis
Child terms with annotated genes: Lipid metabolism > glycerolipid biosynthesis > phosphatidylglycerol > CDP-diacylglycerol synthase (4); Lipid metabolism > glycerolipid biosynthesis > phosphatidylglycerol > phosphatidylglycerophosphate synthase (PGPS) (2); Lipid metabolism > glycerolipid biosynthesis > phosphatidylglycerol > phosphatidylglycerophosphate phosphatase (PGPP) (1); Lipid metabolism > glycerolipid biosynthesis > phosphatidylglycerol > phosphatidylglycerophosphate phosphatase (PTPMT) (4)
